One subsystem of EMBL GEMs Bacillus bogoriensis ATCC BAA 922, a genome-scale metabolic model of Bacillus bogoriensis ATCC BAA 922: 4 reactions and 6 genes.
The model file names no subsystems; reactions are grouped by the subsystem or pathway that their identifiers have in BiGG, VMH, KEGG or MetaCyc, so a group may be only a fragment of its pathway.

reaction | equation | compartment | EC | gene rule | PMID
Glutamine synthetase | ATP + L-Glutamate + Ammonium → ADP + L-Glutamine + H+ + Phosphate | cytosol | 6.3.1.2 | WP_026673820.1 or WP_026674194.1 | -
Glutaminase | L-Glutamine + H2O → L-Glutamate + Ammonium | cytosol | 6.3.5.5 | WP_026674428.1 | -
Glutamate dehydrogenase (NADP) | L-Glutamate + H2O + NADP+ ⇌ 2-Oxoglutarate + H+ + NADPH + Ammonium | cytosol | 1.4.1.4 | WP_026674934.1 | -
Glutamate synthase (NADPH) | 2-Oxoglutarate + L-Glutamine + H+ + NADPH → 2 L-Glutamate + NADP+ | cytosol | 1.4.1.13 | WP_026673116.1 and WP_026673117.1 | -

Subsystem: Glutamate metabolism